Organism: Corallococcus exiguus. Proteins placed by automatic annotation (unreviewed entries).

Sub-pathway: (S)-ureidoglycolate from allantoate (aminidohydrolase route)
Step 1 of 1: allantoicase (EC 3.5.3.4). Genes: alc (GTZ93_09355, A0A7X4Y6X0)
  allantoate + H2O = (S)-ureidoglycolate + urea [RHEA:11016]

Pathway: (S)-allantoin degradation (nitrogen metabolism) in Corallococcus exiguus.
